Lipid metabolism > phytosterol biosynthesis > phytosterol homeostasis
Oryza sativa Kitaake, MapMan bin assignment (PLAZA 5.0)

Identifier: 5.5.5
Parent bin: Lipid metabolism > phytosterol biosynthesis
Child terms with annotated genes: Lipid metabolism > phytosterol biosynthesis > phytosterol homeostasis > regulatory protein (HISE1) (1)

Lipid metabolism > phytosterol biosynthesis > phytosterol homeostasis > regulatory protein (HISE1) (1):
OsKitaake03g180300
